Organism: Zoysia japonica ssp. nagirizaki
Source: MapMan bin assignment (PLAZA 5.0)

Genes assigned to this bin (2):
- Zjn_sc00009.1.g07970.1.sm.mkhc
- Zjn_sc00040.1.g03890.1.sm.mkhc

MapMan bin: Cellular respiration > tricarboxylic acid cycle > succinate dehydrogenase complex > components > component SDH5
Identifier: 2.3.6.1.5
Parent bin: Cellular respiration > tricarboxylic acid cycle > succinate dehydrogenase complex > components
